D-alanine biosynthesis in Kitasatospora setae KM-6054

Class: Amino-acid biosynthesis. Proteins placed by automatic annotation (unreviewed entries).

Sub-pathway: D-alanine from L-alanine
Step 1 of 1: alanine racemase (EC 5.1.1.1). Genes: alr (KSE_31220, E4NCK1)
  L-alanine = D-alanine [RHEA:20249]
